# Cobalamin transport and metabolism - Vitreoscilla stercoraria
KEGG pathway vst04980
Organism: Vitreoscilla stercoraria (Prokaryotes > Bacteria > Betaproteobacteria > Vitreoscilla)
Projected from a reference pathway through KEGG orthologs, so not all of it need apply to this organism.
Class: Organismal Systems > Digestive system

Interactions and regulation (reference wiring, genes placed by orthology)
  LVJ81_02105 [MMAB] activates Cob(II)alamin by binding.

Genes
  LVJ81_02105: cob(I)yrinic acid a,c-diamide adenosyltransferase [K00798; EC 2.5.1.17]
  metH (LVJ81_12565): methionine synthase [K00548; EC 2.1.1.13]
